Phagosome - Theileria equi
KEGG pathway beq04145
Organism: Theileria equi (Eukaryotes > Protists > Alveolates > Apicomplexans)
Genes are placed on KEGG's reference pathway by orthology. The organism may not use every step.
Class: Cellular Processes > Transport and catabolism

Phagocytosis is the process of taking in relatively large particles by a cell, and is a central mechanism in the tissue remodeling, inflammation, and defense against infectious agents. A phagosome is formed when the specific receptors on the phagocyte surface recognize ligands on the particle surface. After formation, nascent phagosomes progressively acquire digestive characteristics. This maturation of phagosomes involves regulated interaction with the other membrane organelles, including recycling endosomes, late endosomes and lysosomes. The fusion of phagosomes and lysosomes releases toxic products that kill most bacteria and degrade them into fragments. However, some bacteria have strategies to escape the bactericidal mechanisms associated with phagocytosis and survive within host phagocytes.

[Interactions and regulation (reference wiring, genes placed by orthology)]
BEWA_007370 [RAB5C] binds BEWA_002440 [PIK3C3].
BEWA_053150 [RAB7A] binds the complex of BEWA_002980 [TUBA]/BEWA_031200 [TUBA] + BEWA_022000 [TUBB].
BEWA_002980 [TUBA]/BEWA_031200 [TUBA] binds BEWA_022000 [TUBB].

[Genes]
BEWA_019960: vesicle transport protein, putative [K08517]
BEWA_007370: Ras family Rab small GTP-binding protein [K07889]
BEWA_002440: phosphatidylinositol 4-kinase family protein [K00914; EC 2.7.1.137]
BEWA_009700: vacuolar ATP synthase catalytic subunit A, putative [K02145; EC 7.1.2.2]
BEWA_008740: vacuolar ATP synthase catalytic subunit B, putative [K02147]
BEWA_017580: vacuolar ATP synthase subunit C, putative [K02148]
BEWA_022370: vacuolar ATP synthase subunit D, putative [K02149]
BEWA_045050: vacuolar ATP synthase subunit E, putative [K02150]
BEWA_021800: vacuolar ATP synthase subunit f, putative [K02151]
BEWA_053000: vacuolar ATP synthase subunit G, putative [K02152]
BEWA_053240: hypothetical protein [K02153]
BEWA_009870: vacuolar ATP synthase subunit A, putative [K02154]
BEWA_008800: vacuolar ATP synthase subunit, putative [K02146]
BEWA_016910: vacuolar ATP synthase subunit H, putative [K02144]
BEWA_005820: vacuolar ATP synthetase subunit, putative [K02155]
BEWA_010900: vacuolar proton-translocating ATPase, putative [K03661]
BEWA_053150: Ras-related protein Rab7 small GTP-binging protein [K07897; EC 3.6.5.2]
BEWA_002980: tubulin alpha-1 chain, putative [K07374]
BEWA_031200: tubulin alpha chain, putative [K07374]
BEWA_022000: tubulin beta chain, putative [K07375]
BEWA_017810: hypothetical protein [K00921; EC 2.7.1.150]
BEWA_045060: protein transport protein Sec61, putative [K10956]
BEWA_014420: protein translocation complex gamma subunit, putative [K07342]
BEWA_024150: hypothetical protein [K03990]
